DNA damage response > nucleotide excision repair (NER) > multi-functional TFIIh complex
Populus trichocarpa, MapMan bin assignment (PLAZA 5.0)

Identifier: 14.6.3
Parent bin: DNA damage response > nucleotide excision repair (NER)
Child terms with annotated genes: DNA damage response > nucleotide excision repair (NER) > multi-functional TFIIh complex > CAK kinase module (5); DNA damage response > nucleotide excision repair (NER) > multi-functional TFIIh complex > core module (9)

DNA damage response > nucleotide excision repair (NER) > multi-functional TFIIh complex > CAK kinase module (5):
LOC112323674, LOC18098692, LOC7485263, LOC7489425, LOC7496941

DNA damage response > nucleotide excision repair (NER) > multi-functional TFIIh complex > core module (9):
LOC7480701, LOC7472752, Potri.005G061432, LOC7474985, LOC7469148, LOC7466730, LOC18097674, LOC7456803, LOC18094417
